Phvul.001G016100 targets
Phaseolus vulgaris, PlantRegMap

Method: promoter motif matches that lie in conserved elements or pass the FunTFBS conservation filter

Targets with a functional binding site (FunTFBS) (175):
Phvul.001G025200, Phvul.001G072200, Phvul.001G105500, Phvul.001G106800, Phvul.001G113200, Phvul.001G119800, Phvul.001G119900, Phvul.001G129300, Phvul.001G131000, Phvul.001G140200, Phvul.001G150800, Phvul.001G157100, Phvul.001G163900, Phvul.001G176300, Phvul.001G177100, Phvul.001G177400, Phvul.001G190800, Phvul.001G205500, Phvul.001G229900, Phvul.002G001200, Phvul.002G007500, Phvul.002G008100, Phvul.002G021800, Phvul.002G023600, Phvul.002G023700,
Phvul.002G029800, Phvul.002G041700, Phvul.002G057800, Phvul.002G061700, Phvul.002G072000, Phvul.002G083800, Phvul.002G085500, Phvul.002G094100, Phvul.002G099600, Phvul.002G122700, Phvul.002G123100, Phvul.002G138100, Phvul.002G158200, Phvul.002G170500, Phvul.002G173200, Phvul.002G209600, Phvul.002G217200, Phvul.002G247000, Phvul.002G256900, Phvul.002G306600, Phvul.002G307400, Phvul.003G016700, Phvul.003G019700, Phvul.003G027500, Phvul.003G041100,
Phvul.003G048200, Phvul.003G061200, Phvul.003G064900, Phvul.003G118400, Phvul.003G123000, Phvul.003G156700, Phvul.003G158100, Phvul.003G176400, Phvul.003G179000, Phvul.003G206200, Phvul.003G207600, Phvul.003G209600, Phvul.003G216100, Phvul.003G222200, Phvul.003G233300, Phvul.003G254900, Phvul.003G268200, Phvul.003G283600, Phvul.004G000400, Phvul.004G014700, Phvul.004G022300, Phvul.004G053600, Phvul.004G064900, Phvul.004G069600, Phvul.004G158800,
Phvul.005G029800, Phvul.005G040000, Phvul.005G044200, Phvul.005G057600, Phvul.005G072300, Phvul.005G082300, Phvul.005G091400, Phvul.005G125200, Phvul.005G147500, Phvul.005G167900, Phvul.006G031700, Phvul.006G038600, Phvul.006G073600, Phvul.006G100300, Phvul.006G102100, Phvul.006G102900, Phvul.006G109700, Phvul.006G130800, Phvul.006G185600, Phvul.006G206900, Phvul.007G032100, Phvul.007G038900, Phvul.007G060900, Phvul.007G066500, Phvul.007G069800,
Phvul.007G084100, Phvul.007G085500, Phvul.007G100500, Phvul.007G103200, Phvul.007G148800, Phvul.007G158700, Phvul.007G159600, Phvul.007G169300, Phvul.007G172300, Phvul.007G176100, Phvul.007G185000, Phvul.007G197500, Phvul.007G211300, Phvul.007G222900, Phvul.007G224500, Phvul.007G236800, Phvul.007G257800, Phvul.008G014500, Phvul.008G028900, Phvul.008G032900, Phvul.008G034500, Phvul.008G147400, Phvul.008G161000, Phvul.008G170800, Phvul.008G172200,
Phvul.008G189400, Phvul.008G219700, Phvul.008G223100, Phvul.008G230200, Phvul.008G231200, Phvul.008G235400, Phvul.008G236500, Phvul.008G249100, Phvul.009G013600, Phvul.009G016900, Phvul.009G040000, Phvul.009G058000, Phvul.009G073300, Phvul.009G083500, Phvul.009G106100, Phvul.009G126800, Phvul.009G140600, Phvul.009G152800, Phvul.009G152900, Phvul.009G172600, Phvul.009G178200, Phvul.009G194900, Phvul.009G246000, Phvul.010G040400, Phvul.010G046500,
Phvul.010G050500, Phvul.010G050700, Phvul.010G060000, Phvul.010G075000, Phvul.010G092100, Phvul.010G103900, Phvul.010G104800, Phvul.010G108800, Phvul.010G119700, Phvul.010G124700, Phvul.010G151400, Phvul.010G158200, Phvul.011G034000, Phvul.011G041100, Phvul.011G043900, Phvul.011G049900, Phvul.011G059800, Phvul.011G064200, Phvul.011G071600, Phvul.011G096000, Phvul.011G127300, Phvul.011G127700, Phvul.011G134500, Phvul.011G205700, Phvul.011G209100

Targets with a motif in a conserved element (265):
Phvul.011G024300, Phvul.007G065100, Phvul.004G046600, Phvul.003G107700, Phvul.003G215500, Phvul.002G316900, Phvul.003G116300, Phvul.008G210800, Phvul.008G259700, Phvul.010G112100, Phvul.008G275600, Phvul.003G053700, Phvul.004G173100, Phvul.005G148100, Phvul.007G041300, Phvul.009G068600, Phvul.008G180000, Phvul.009G011000, Phvul.011G059900, Phvul.006G188300, Phvul.005G134100, Phvul.003G168600, Phvul.008G067800, Phvul.009G011800, Phvul.008G275700,
Phvul.007G027500, Phvul.011G188600, Phvul.006G148000, Phvul.009G133200, Phvul.007G212900, Phvul.008G019100, Phvul.001G264400, Phvul.006G170000, Phvul.009G022700, Phvul.008G165800, Phvul.009G252500, Phvul.007G195100, Phvul.007G062200, Phvul.009G122200, Phvul.003G182600, Phvul.011G176800, Phvul.009G112800, Phvul.009G200900, Phvul.009G006800, Phvul.002G319800, Phvul.009G077000, Phvul.002G285600, Phvul.007G193400, Phvul.007G099600, Phvul.007G246900,
Phvul.009G136400, Phvul.002G160100, Phvul.008G003100, Phvul.006G188900, Phvul.009G013400, Phvul.011G167700, Phvul.010G161500, Phvul.003G229100, Phvul.004G012300, Phvul.002G138200, Phvul.006G001600, Phvul.009G071500, Phvul.010G137500, Phvul.003G265700, Phvul.005G143500, Phvul.004G092800, Phvul.010G149700, Phvul.008G188300, Phvul.003G254700, Phvul.008G155300, Phvul.002G237600, Phvul.008G192700, Phvul.009G020200, Phvul.001G026600, Phvul.007G194100,
Phvul.006G152900, Phvul.006G147600, Phvul.002G003000, Phvul.003G236400, Phvul.001G075000, Phvul.007G224200, Phvul.002G189400, Phvul.008G286400, Phvul.004G070000, Phvul.006G118100, Phvul.011G127500, Phvul.008G027900, Phvul.007G178200, Phvul.005G025500, Phvul.007G012000, Phvul.007G227300, Phvul.005G182900, Phvul.001G058000, Phvul.003G078500, Phvul.007G082900, Phvul.006G200400, Phvul.002G159300, Phvul.002G023000, Phvul.008G007600, Phvul.011G035100,
Phvul.006G163000, Phvul.007G208100, Phvul.008G225600, Phvul.005G137100, Phvul.011G105500, Phvul.007G190200, Phvul.009G140100, Phvul.008G192500, Phvul.011G209500, Phvul.002G133200, Phvul.003G028500, Phvul.003G132800, Phvul.004G064800, Phvul.008G256500, Phvul.011G070400, Phvul.011G127100, Phvul.008G086400, Phvul.008G041200, Phvul.003G247900, Phvul.011G042800, Phvul.007G098500, Phvul.007G079500, Phvul.007G267500, Phvul.011G091700, Phvul.011G211600,
Phvul.009G097600, Phvul.009G225500, Phvul.010G076400, Phvul.001G242200, Phvul.005G061400, Phvul.006G217800, Phvul.009G132500, Phvul.006G192900, Phvul.009G173300, Phvul.001G258300, Phvul.002G146000, Phvul.008G168100, Phvul.003G135100, Phvul.003G252000, Phvul.006G191900, Phvul.009G168000, Phvul.004G006500, Phvul.011G121000, Phvul.010G133600, Phvul.010G108400, Phvul.001G228000, Phvul.006G055600, Phvul.003G081500, Phvul.002G030000, Phvul.007G096300,
Phvul.002G154200, Phvul.011G164200, Phvul.006G062200, Phvul.004G098700, Phvul.003G280900, Phvul.002G260100, Phvul.002G124900, Phvul.004G160300, Phvul.003G209000, Phvul.009G171400, Phvul.007G072400, Phvul.001G114100, Phvul.001G184600, Phvul.011G006000, Phvul.009G010500, Phvul.007G109200, Phvul.002G254600, Phvul.003G096600, Phvul.010G095600, Phvul.009G085300, Phvul.004G090300, Phvul.007G005200, Phvul.009G186500, Phvul.006G198800, Phvul.003G114100,
Phvul.010G058700, Phvul.008G025300, Phvul.001G172100, Phvul.003G148100, Phvul.003G030900, Phvul.003G268300, Phvul.008G115600, Phvul.007G100900, Phvul.009G130900, Phvul.002G275800, Phvul.007G166900, Phvul.011G212400, Phvul.009G094000, Phvul.009G113400, Phvul.001G227500, Phvul.011G064500, Phvul.003G048600, Phvul.002G318800, Phvul.009G123000, Phvul.009G055300, Phvul.003G088300, Phvul.007G111300, Phvul.008G181900, Phvul.007G198300, Phvul.001G221100,
Phvul.007G025300, Phvul.011G164300, Phvul.009G128200, Phvul.003G243800, Phvul.009G010200, Phvul.008G230700, Phvul.001G248200, Phvul.006G120800, Phvul.008G060300, Phvul.011G065500, Phvul.008G240700, Phvul.007G159500, Phvul.009G081100, Phvul.002G071000, Phvul.002G226100, Phvul.009G060200, Phvul.009G033800, Phvul.009G023500, Phvul.005G130900, Phvul.004G173000, Phvul.011G091800, Phvul.002G125100, Phvul.010G125300, Phvul.011G163200, Phvul.008G144200,
Phvul.002G019100, Phvul.011G140800, Phvul.002G046800, Phvul.002G231000, Phvul.009G050400, Phvul.002G290900, Phvul.009G225000, Phvul.006G135000, Phvul.004G085900, Phvul.002G293400, Phvul.001G171100, Phvul.005G094900, Phvul.009G053700, Phvul.007G030400, Phvul.002G203800, Phvul.007G036800, Phvul.011G044800, Phvul.011G048300, Phvul.007G106200, Phvul.005G117600, Phvul.006G073100, Phvul.002G198800, Phvul.006G136000, Phvul.002G062600, Phvul.009G213700,
Phvul.008G231900, Phvul.001G160200, Phvul.007G210600, Phvul.002G136600, Phvul.009G086900, Phvul.005G051600, Phvul.011G100300, Phvul.003G231000, Phvul.002G151300, Phvul.001G151400, Phvul.008G056500, Phvul.002G128900, Phvul.005G027100, Phvul.007G020400, Phvul.011G071300
